Organism: Escherichia coli K-12 MG1655
Source: ECMDB

Proteins
Aldose 1-epimerase (galM, b0756, P0A9C3); Beta-galactosidase (lacZ, b0344, P00722); Galactokinase (galK, b0757, P0A6T3); Galactose-1-phosphate uridylyltransferase (galT, b0758, P09148); Galactose-proton symporter (galP, b2943, P0AEP1); Glucose-specific phosphotransferase enzyme IIA component (crr, b2417, P69783); Lactose permease (lacY, b0343, P02920); PTS system glucose-specific EIICB component (ptsG, b1101, P69786); Phosphocarrier protein HPr (ptsH, b2415, P0AA04); Putative beta-phosphoglucomutase (ycjU, b1317, P77366); UDP-glucose 4-epimerase (galE, b0759, P09147); UTP--glucose-1-phosphate uridylyltransferase_ (galU, b1236, P0AEP3)

Metabolites
ADP; Adenosine triphosphate; Alpha-D-Galactose; Galactose 1-phosphate; Glucose 1-phosphate; Hydrogen ion; Mannose 6-phosphate; Pyrophosphate; UDP-Glucose; Uridine diphosphategalactose; Uridine triphosphate; Water; alpha-D-Glucose; alpha-Lactose; b-D-Glucose; beta-D-Galactose; beta-D-Glucose 6-phosphate; α-D-glucose 6-phosphate; β-D-glucose 1-phosphate

Reactions of these enzymes among the pathway's metabolites
1. alpha-D-Glucose <=> b-D-Glucose (R01602); enzyme: Aldose 1-epimerase (galM)
2. Alpha-D-Galactose + Adenosine triphosphate => Adenosine diphosphate + Hydrogen ion + Galactose 1-phosphate + ADP; enzyme: Galactokinase (galK)
3. Galactose 1-phosphate => Glucose 1-phosphate; enzyme: Galactose-1-phosphate uridylyltransferase (galT)
4. Glucose 1-phosphate + Uridine triphosphate + Hydrogen ion => Pyrophosphate + UDP-Glucose; enzyme: UTP--glucose-1-phosphate uridylyltransferase_ (galU)
5. UDP-Glucose => Uridine diphosphategalactose; enzyme: Galactose-1-phosphate uridylyltransferase (galT), UDP-glucose 4-epimerase (galE)
6. Galactose 1-phosphate + UDP-Glucose => Uridine diphosphategalactose + Glucose 1-phosphate; enzyme: Galactose-1-phosphate uridylyltransferase (galT)
7. β-D-glucose 1-phosphate + Uridine triphosphate + Hydrogen ion => UDP-Glucose + Pyrophosphate; enzyme: UTP--glucose-1-phosphate uridylyltransferase_ (galU)

Pathway: galactose degradation/Leloir Pathway (PW000884)